A KEGG organism pathway
Organism: Isosphaera pallida (Prokaryotes > Bacteria > Planctomycetota > Isosphaera)
The steps and any description are KEGG's general ones. This genome's genes are matched to them by orthology.

Reaction sequence 1:
1) Tetrahydrofolate <=> 5,10-Methylenetetrahydrofolate. 5,10-Methylenetetrahydrofolate + Glycine + H2O <=> Tetrahydrofolate + L-Serine (R00945, EC 2.1.2.1). Catalysed by glycine hydroxymethyltransferase: Isop_2133.
2) 5,10-Methylenetetrahydrofolate <=> 5,10-Methenyltetrahydrofolate. 5,10-Methylenetetrahydrofolate + NADP+ <=> 5,10-Methenyltetrahydrofolate + NADPH (R01220, EC 1.5.1.5). Catalysed by methylenetetrahydrofolate/methylenetetrahydromethanopterin dehydrogenase (NADP+): Isop_1012; methylenetetrahydrofolate dehydrogenase (NADP+) / methenyltetrahydrofolate cyclohydrolase: 5 (Isop_0092).
3) 5,10-Methenyltetrahydrofolate <=> 10-Formyltetrahydrofolate. 5,10-Methenyltetrahydrofolate + H2O <=> 10-Formyltetrahydrofolate + H+ (R01655, EC 3.5.4.9). Catalysed by methylenetetrahydrofolate dehydrogenase (NADP+) / methenyltetrahydrofolate cyclohydrolase: 5.
4) 10-Formyltetrahydrofolate <=> Tetrahydrofolate. Tetrahydrofolate + Formate + ATP <=> ADP + Orthophosphate + 10-Formyltetrahydrofolate (R00943, EC 6.3.4.3). Catalysed by formate--tetrahydrofolate ligase: Isop_1057.

Further reactions:
  5-Methyltetrahydrofolate <=> Tetrahydrofolate. 5-Methyltetrahydrofolate + L-Homocysteine <=> Tetrahydrofolate + L-Methionine (R00946, EC 2.1.1.13). Catalysed by 5-methyltetrahydrofolate--homocysteine methyltransferase: Isop_0668.
  Tetrahydrofolate <=> 5,10-Methylenetetrahydrofolate. [Protein]-S8-aminomethyldihydrolipoyllysine + Tetrahydrofolate <=> Dihydrolipoylprotein + 5,10-Methylenetetrahydrofolate + Ammonia (R04125, EC 2.1.2.10). Catalysed by glycine cleavage system T protein (aminomethyltransferase): Isop_2685.
  5,10-Methylenetetrahydrofolate <=> Dihydrofolate. dUMP + 5,10-Methylenetetrahydrofolate <=> Dihydrofolate + dTMP (R02101, EC 2.1.1.45). Catalysed by thymidylate synthase: Isop_2207.
  Dihydrofolate <=> Tetrahydrofolate. Tetrahydrofolate + NAD+ <=> Dihydrofolate + NADH + H+ (R00936, EC 1.5.1.3). Catalysed by dihydrofolate reductase: Isop_2583.
  Dihydrofolate <=> Tetrahydrofolate. Tetrahydrofolate + NADP+ <=> Dihydrofolate + NADPH + H+ (R00939, EC 1.5.1.3). Catalysed by dihydrofolate reductase: Isop_2583.
  5,10-Methylenetetrahydrofolate => 5-Methyltetrahydrofolate. 5-Methyltetrahydrofolate + NAD+ <=> 5,10-Methylenetetrahydrofolate + NADH + H+ (R07168, EC 1.5.1.54). Catalysed by methylenetetrahydrofolate reductase (NADH): Isop_3311.
  5,10-Methenyltetrahydrofolate => Folinic acid. Folinic acid <=> 5,10-Methenyltetrahydrofolate + H2O (R02300, EC 2.1.2.10). Catalysed by glycine cleavage system T protein (aminomethyltransferase): Isop_2685.
  Folinic acid => 5,10-Methenyltetrahydrofolate. ATP + Folinic acid + H+ <=> ADP + Orthophosphate + 5,10-Methenyltetrahydrofolate (R02301, EC 6.3.3.2). Catalysed by 5-formyltetrahydrofolate cyclo-ligase: Isop_2833.
  5,10-Methenyltetrahydrofolate => Tetrahydrofolate. 5'-Phosphoribosylglycinamide + 5,10-Methenyltetrahydrofolate + H2O <=> 5'-Phosphoribosyl-N-formylglycinamide + Tetrahydrofolate (R04326, EC 2.1.2.2). Catalysed by phosphoribosylglycinamide formyltransferase 1: Isop_0337.
  10-Formyltetrahydrofolate => Tetrahydrofolate. L-Methionyl-tRNA + 10-Formyltetrahydrofolate <=> Tetrahydrofolate + N-Formylmethionyl-tRNA (R03940, EC 2.1.2.9). Catalysed by methionyl-tRNA formyltransferase: Isop_2277.
  10-Formyltetrahydrofolate <=> Tetrahydrofolate. 10-Formyltetrahydrofolate + 5'-Phosphoribosylglycinamide <=> Tetrahydrofolate + 5'-Phosphoribosyl-N-formylglycinamide (R04325, EC 2.1.2.2). Catalysed by phosphoribosylglycinamide formyltransferase 1: Isop_0337.
  10-Formyltetrahydrofolate <=> Tetrahydrofolate. 10-Formyltetrahydrofolate + 1-(5'-Phosphoribosyl)-5-amino-4-imidazolecarboxamide <=> Tetrahydrofolate + 1-(5'-Phosphoribosyl)-5-formamido-4-imidazolecarboxamide (R04560, EC 2.1.2.3). Catalysed by phosphoribosylaminoimidazolecarboxamide formyltransferase / IMP cyclohydrolase: Isop_0525.
  Folate => Tetrahydrofolate. Tetrahydrofolate + 2 NAD+ <=> Folate + 2 NADH + 2 H+ (R00937, EC 1.5.1.3). Catalysed by dihydrofolate reductase: Isop_2583.
  Folate => Tetrahydrofolate. Tetrahydrofolate + 2 NADP+ <=> Folate + 2 NADPH + 2 H+ (R00940, EC 1.5.1.3). Catalysed by dihydrofolate reductase: Isop_2583.
  Folate <=> Dihydrofolate. Dihydrofolate + NAD+ <=> Folate + NADH + H+ (R02235, EC 1.5.1.3). Catalysed by dihydrofolate reductase: Isop_2583.
  Folate <=> Dihydrofolate. Dihydrofolate + NADP+ <=> Folate + NADPH + H+ (R02236, EC 1.5.1.3). Catalysed by dihydrofolate reductase: Isop_2583.

The pathway described above: One carbon pool by folate - Isosphaera pallida
KEGG pathway ipa00670
Class: Metabolism > Metabolism of cofactors and vitamins

Modules complete in this genome:
  C1-unit interconversion, prokaryotes (M00140)
  Glycine cleavage system (M00621)
